Pathway: Lysine degradation - Victivallales bacterium CCUG 44730
KEGG pathway vbc00310
Organism: Victivallales bacterium CCUG 44730 (Prokaryotes > Bacteria > Lentisphaerota > unclassified Victivallales)
Genes are placed on KEGG's reference pathway by orthology. The organism may not use every step.
Class: Metabolism > Amino acid metabolism

Reactions:
* Enzyme N6-(dihydrolipoyl)lysine => Enzyme N6-(lipoyl)lysine. Enzyme N6-(dihydrolipoyl)lysine + NAD+ <=> Enzyme N6-(lipoyl)lysine + NADH + H+ (R07618, EC 1.8.1.4). Catalysed by dihydrolipoyl dehydrogenase: lpdA (C5Q97_13665).
* L-Lysine <=> (3S)-3,6-Diaminohexanoate (R00461, EC 5.4.3.2). Catalysed by lysine 2,3-aminomutase: C5Q97_02190.
* 4-Trimethylammoniobutanal => 4-Trimethylammoniobutanoate. 4-Trimethylammoniobutanal + NAD+ + H2O <=> 4-Trimethylammoniobutanoate + NADH + H+ (R03283, EC 1.2.1.3). Catalysed by aldehyde dehydrogenase (NAD+): C5Q97_16295.
